Carbohydrate-active enzymes of one genome, by CAZy family (locus or protein name [GenBank protein]).
Glycoside Hydrolases (GH) in 17 proteins; GlycosylTransferases (GT) in 29 proteins; Carbohydrate Esterases (CE) in 5 proteins; Carbohydrate-Binding Modules (CBM) in 2 proteins

GH3
  ACLI1N_002173 [XMN58837.1]
GH13
  ACLI1N_000552 [XMN57275.1]
  ACLI1N_000992 [XMN57702.1]
GH25
  ACLI1N_001696 [XMN58380.1]
  ACLI1N_001000 [XMN57710.1]
GH32
  ACLI1N_000898 [XMN57611.1]
  ACLI1N_000403 [XMN57129.1]
GH76
  ACLI1N_002119 [XMN58785.1]
GH77
  ACLI1N_001783 (MalQ) [XMN58466.1]
GHnc
  ACLI1N_000695 [XMN57413.1]
  ACLI1N_000711 [XMN57429.1]
  ACLI1N_001429 (fragment) [XMN58120.1]
  ACLI1N_001692 [XMN58376.1]
  ACLI1N_000769 [XMN57486.1]
  ACLI1N_000815 [XMN57531.1]
GT2
  ACLI1N_001665 [XMN58350.1]
  ACLI1N_001180 [XMN57881.1]
  ACLI1N_002209 [XMN58872.1]
  ACLI1N_000608 [XMN57331.1]
  ACLI1N_000156 [XMN56896.1]
GT4
  ACLI1N_000288 (MshA) [XMN57020.1]
  ACLI1N_001323 [XMN58022.1]
  ACLI1N_001672 [XMN58357.1]
  ACLI1N_002180 [XMN58844.1]
  ACLI1N_000899 (GlgA) [XMN57612.1]
  ACLI1N_000337 [XMN57067.1]
  ACLI1N_001671 [XMN58356.1]
  ACLI1N_001584 [XMN58274.1]
GT20
  ACLI1N_002019 [XMN58686.1]
GT28
  ACLI1N_001561 (MurG) [XMN58251.1]
GT35
  ACLI1N_001501 [XMN58192.1]
GT39
  ACLI1N_000762 [XMN57479.1]
GT51
  ACLI1N_000226 [XMN56959.1]
  ACLI1N_002271 [XMN58931.1]
GT53
  ACLI1N_000148 [XMN56888.1]
GT81
  ACLI1N_000894 [XMN57607.1]
GT85
  ACLI1N_000149 [XMN56889.1]
GT87
  ACLI1N_001580 (fragment) [XMN58270.1]
  ACLI1N_002092 [XMN58758.1]
  ACLI1N_001025 [XMN57735.1]
GT89
  ACLI1N_002206 [XMN58869.1]
GT119
  ACLI1N_000037 [XMN56782.1]
  ACLI1N_001562 [XMN58252.1]
GTnc
  ACLI1N_001670 [XMN58355.1]
CE1
  ACLI1N_002205 [XMN58868.1]
  ACLI1N_002193 [XMN58857.1]
CE4
  ACLI1N_000018 [XMN56764.1]
CE14
  ACLI1N_000878 [XMN57592.1]
  ACLI1N_000830 (McA) [XMN57545.1]
CBM48+GH13
  ACLI1N_000991 (GlgB) [XMN57701.1]
  ACLI1N_001524 (GlgX) [XMN58215.1]

Together, these records describe Corynebacterium sp. LaCa222.